L-homocysteine biosynthesis in Kitasatospora cheerisanensis KCTC 2395

Class: Amino-acid biosynthesis. Proteins placed by automatic annotation (unreviewed entries).

Sub-pathway: L-homocysteine from S-adenosyl-L-homocysteine
Step 1 of 1: adenosylhomocysteinase (EC 3.13.2.1). Genes: ahcY (KCH_30710, A0A066YUP5)
  S-adenosyl-L-homocysteine + H2O = L-homocysteine + adenosine [RHEA:21708]
